# Sulfur metabolism - Chromohalobacter canadensis
KEGG pathway ccag00920
Organism: Chromohalobacter canadensis (Prokaryotes > Bacteria > other Gammaproteobacteria > Chromohalobacter)
Genes are placed on KEGG's reference pathway by orthology. The organism may not use every step.
Only part of this genome's gene assignments is listed here.
Class: Metabolism > Energy metabolism

[Assimilatory sulfate reduction, sulfate => H2S (module M00176, complete in this genome)]
(1) Sulfate <=> Adenylyl sulfate. ATP + Sulfate <=> Diphosphate + Adenylyl sulfate (R00529, EC 2.7.7.4). Catalysed by bifunctional enzyme CysN/CysC: cysN (SR908_15785); sulfate adenylyltransferase subunit 1: cysN (SR908_03430); sulfate adenylyltransferase subunit 2: cysD (SR908_03435), cysD (SR908_15775).
(2) Adenylyl sulfate => 3'-Phosphoadenylyl sulfate. ATP + Adenylyl sulfate <=> ADP + 3'-Phosphoadenylyl sulfate (R00509, EC 2.7.1.25). Catalysed by bifunctional enzyme CysN/CysC: cysN.
(3) 3'-Phosphoadenylyl sulfate => Sulfite. Thioredoxin + 3'-Phosphoadenylyl sulfate <=> Thioredoxin disulfide + Sulfite + Adenosine 3',5'-bisphosphate (R02021, EC 1.8.4.8). Catalysed by phosphoadenosine phosphosulfate reductase: SR908_02890.
(4) Sulfite <=> Hydrogen sulfide. Hydrogen sulfide + 3 NADP+ + 3 H2O <=> Sulfite + 3 NADPH + 3 H+ (R00858, EC 1.8.1.2). Catalysed by sulfite reductase (NADPH) flavoprotein alpha-component: SR908_04160; sulfite reductase (NADPH) hemoprotein beta-component: SR908_00335, SR908_04155.

[Further reactions]
* 3-(Methylthio)propanoyl-CoA => 3-(Methylthio)acryloyl-CoA. 3-(Methylthio)propanoyl-CoA + Acceptor <=> 3-(Methylthio)acryloyl-CoA + Reduced acceptor (R11130, EC 1.3.99.41). Catalysed by 3-(methylsulfanyl)propanoyl-CoA dehydrogenase: SR908_02910, SR908_03840.
* L-Serine => O-Acetyl-L-serine. L-Serine + Acetyl-CoA <=> O-Acetyl-L-serine + CoA (R00586, EC 2.3.1.30). Catalysed by serine O-acetyltransferase: epsC (SR908_03425).
* 3'-Phosphoadenylyl sulfate => Adenylyl sulfate. 3'-Phosphoadenylyl sulfate + H2O <=> Adenylyl sulfate + Orthophosphate (R00508, EC 3.1.3.7). Catalysed by 3'(2'), 5'-bisphosphate nucleotidase: cysQ (SR908_15665).
* Hydrogen sulfide => Polysulfide. n Hydrogen sulfide + n Quinone <=> Polysulfide + n Hydroquinone (R10152, EC 1.8.5.4). Catalysed by sulfide:quinone oxidoreductase: SR908_03655.
* Thiosulfate => Sulfite. Thiosulfate + Cyanide ion <=> Sulfite + Thiocyanate (R01931, EC 2.8.1.1). Catalysed by thiosulfate/3-mercaptopyruvate sulfurtransferase: SR908_03325; thiosulfate sulfurtransferase: glpE (SR908_12110).
* L-Homoserine => O-Succinyl-L-homoserine. Succinyl-CoA + L-Homoserine <=> CoA + O-Succinyl-L-homoserine (R01777, EC 2.3.1.46). Catalysed by homoserine O-acetyltransferase/O-succinyltransferase: SR908_09160.

[Other genes on the map]
* SR908_07160: sulfonate transport system substrate-binding protein [K15553]
* SR908_07165: sulfonate transport system permease protein [K15554]
* SR908_07170: ABC transporter ATP-binding protein [K15555; EC 7.6.2.14]

[Modules complete in this genome]
* Assimilatory sulfate reduction, sulfate => H2S (M00176)
